Hypoxylon rubiginosum CBS 119005 v1.0 (Hyprub1)

Carbohydrate-active enzymes of this genome, by CAZy family (JGI protein ids).
Taxonomy ID: 110542
Lineage: cellular organisms; Eukaryota; Opisthokonta; Fungi; Dikarya; Ascomycota; saccharomyceta; Pezizomycotina; leotiomyceta; sordariomyceta; Sordariomycetes; Xylariomycetidae; Xylariales; Hypoxylaceae; Hypoxylon
PMID: 34797921
Glycoside Hydrolases (GH) in 269 proteins; GlycosylTransferases (GT) in 100 proteins; Polysaccharide Lyases (PL) in 12 proteins; Carbohydrate Esterases (CE) in 27 proteins; Auxiliary Activitys (AA) in 110 proteins; Carbohydrate-Binding Modules (CBM) in 52 proteins

GH1 (2): 146874; 457567
GH2 (11): 426740; 470022; 459081; 349591; 457241; 437151; 413418; 454265; 462533; 436006; 455377
GH3 (18): 455394; 432574; 422865; 470858; 192454; 128002; 73825; 458723; 459786; 416812; 290119; 304939; 452642; 426865; 408615; 424702; 370365; 89796
GH5 (19): 282044; 410980; 63595; 462503; 174737; 70583; 444699; 436094; 406500; 463245; 423547; 455540; 347094; 78743; 116163; 461172; 36467; 409583; 402474
GH6 (2): 38339; 456874
GH7 (5): 443444; 96029; 430922; 193778; 433278
GH10 (2): 50130; 193872
GH11 (3): 262258; 25849; 428600
GH13 (4): 422836; 430576; 433024; 404105
GH13+GH133 (1): 412228
GH15 (1): 437097
GH15+CBM20 (1): 61892
GH16 (16): 370205; 379839; 413853; 421032; 173439; 10918; 402053; 458327; 308031; 103843; 435527; 456716; 235877; 438152; 429802; 305501
GH16+CBM1 (1): 105011
GH17 (7): 325289; 8010; 471204; 248490; 417802; 470161; 465622
GH18 (12): 150431; 430206; 427822; 132524; 451995; 111600; 429709; 466057; 433981; 447190; 334; 441877
GH18+CBM1 (1): 439863
GH18+CBM18 (1): 471313
GH18+CBM18+GH18 (1): 455782
GH20 (2): 103215; 402119
GH25 (1): 331829
GH27 (2): 465199; 406020
GH27+CBMnc (1): 451211
GH28 (5): 60175; 422494; 422495; 431224; 145907
GH29 (2): 65774; 422458
GH30 (3): 282320; 452565; 410400
GH31 (5): 450862; 455562; 438016; 414100; 426382
GH32 (1): 462602
GH35 (4): 166588; 414946; 428110; 67015
GH36 (2): 462105; 422207
GH37 (2): 403569; 337228
GH38 (1): 426160
GH43 (12): 250144; 272069; 457883; 368523; 49008; 458485; 441319; 87887; 459447; 296173; 329857; 297900
GH43+CBM35 (3): 131120; 405280; 470213
GH43+CBM66 (1): 99986
GH43+CBM91 (3): 430375; 415935; 471989
GH43+CBMnc (2): 389075; 440966
GH45 (1): 450391
GH47 (9): 429405; 461071; 85777; 139916; 460693; 407052; 142338; 450335; 412692
GH51 (2): 468150; 404154
GH53 (1): 325294
GH54+CBM42 (1): 154587
GH55 (8): 154579; 439763; 88004; 449664; 453863; 41943; 461225; 75361
GH62 (1): 418580
GH63 (1): 466132
GH64 (3): 438448; 7997; 457309
GH67 (1): 167044
GH71 (2): 365729; 281834
GH72 (4): 415032; 388683; 217724; 219754
GH72+CBM43 (2): 397295; 440036
GH75 (2): 445285; 87298
GH76 (11): 370910; 440392; 336814; 436730; 266373; 379690; 455686; 420086; 435375; 263745; 434002
GH78 (5): 376362; 1636; 464055; 435418; 368784
GH79 (6): 445888; 463310; 457215; 397776; 448457; 430026
GH81 (1): 442556
GH88 (1): 456137
GH92 (7): 447406; 174456; 338990; 241086; 30741; 439714; 416654
GH93 (4): 330387; 453510; 184345; 405937
GH94 (1): 58482
GH95 (1): 462564
GH105 (3): 305725; 88801; 160913
GH115 (1): 443875
GH125 (3): 452476; 439939; 411912
GH127 (1): 276293
GH128 (3): 422852; 428712; 26541
GH131 (1): 447120
GH132 (2): 444231; 292618
GH135 (1): 85923
GH142 (1): 456681
GH146 (1): 414923
GH152 (1): 422282
GH154 (1): 127680
GHnc (6): 238401; 459200; 109645; 413161; 416473; 455175
GT1 (12): 442062; 99398; 365299; 390223; 458835; 335122; 470090; 425666; 470071; 425273; 440529; 408603
GT2 (13): 428149; 448196; 451419; 440393; 419707; 410280; 419128; 284112; 445698; 411788; 309477; 263343; 458147
GT3 (1): 440710
GT4 (5): 182577; 445316; 439252; 430637; 458668
GT8 (4): 453575; 316676; 469350; 445780
GT15 (6): 423119; 308796; 410144; 299335; 454973; 278456
GT17 (1): 403559
GT20 (3): 456227; 405224; 343212
GT21 (1): 426491
GT22 (4): 417035; 432479; 127134; 458208
GT24 (1): 74025
GT31 (3): 43998; 30053; 456192
GT32 (3): 437199; 459640; 396749
GT33 (1): 457766
GT34 (2): 403006; 456715
GT35 (1): 453653
GT39 (3): 223233; 409568; 161379
GT41 (1): 467404
GT48 (1): 107230
GT50 (1): 404234
GT57 (2): 413462; 453755
GT58 (1): 455758
GT59 (1): 269796
GT62 (4): 411695; 356703; 181325; 159865
GT66 (1): 255175
GT69 (2): 197734; 442402
GT76 (1): 461468
GT90 (5): 407512; 268207; 427575; 458472; 10533
GT139 (1): 423118
GTnc (15): 424884; 404052; 117385; 436206; 446625; 471546; 305360; 461757; 466261; 231986; 337093; 470788; 461664; 416642; 317481
PL1 (2): 464758; 176708
PL3 (1): 459066
PL4 (5): 455687; 268598; 442466; 281867; 453823
PL20 (2): 414967; 147802
PL26 (1): 18785
PL42 (1): 420177
CE1 (4): 424895; 457153; 403509; 428640
CE3 (1): 246409
CE4 (4): 450601; 447886; 126314; 98154
CE5 (6): 406689; 449013; 470917; 416713; 324295; 26342
CE8 (1): 1583
CE8+CE8+CE8+CE8 (1): 444626
CE9 (1): 449343
CE12 (2): 458852; 445594
CE15 (2): 460028; 192212
CE16 (2): 429565; 416727
CEnc (1): 468687
AA1 (10): 457009; 450317; 450609; 267665; 219054; 462187; 26280; 460416; 443458; 454703
AA2 (4): 412348; 427066; 439631; 430348
AA3 (45): 437959; 418261; 448858; 465051; 429235; 15323; 466688; 441006; 459415; 430611; 466693; 47492; 42767; 471376; 439128; 467542; 420461; 193541; 82674; 461696; 444016; 465065; 75669; 467839; 445481; 40909; 454557; 440024; 224571; 430923; 350329; 469539; 466419; 344220; 461497; 449835; 446894; 461236; 467817; 451913; 452225; 419766; 86750; 194426; 464166
AA4 (3): 462189; 458177; 206731
AA5 (1): 447700
AA6 (1): 437656
AA7 (2): 464695; 157749
AA8 (3): 458013; 128567; 433553
AA8+AA3 (1): 357281
AA8+AA3+CBM1 (1): 469153
AA9 (22): 460296; 446423; 253297; 43943; 464709; 402205; 428544; 418110; 427073; 406223; 14520; 462222; 460346; 341355; 23550; 464132; 452500; 8701; 413144; 401052; 357345; 413024
AA9+CBM1 (5): 369001; 451044; 105900; 408733; 456493
AA11 (4): 451818; 409011; 462930; 301067
AA12 (3): 447772; 449647; 445086
AA13+CBM20 (1): 457660
AA14 (1): 386750
AA16 (1): 453104
CBM1+GH5 (1): 376157
CBM1+GH6 (1): 314710
CBM13 (1): 329612
CBM18+CBM18 (1): 282639
CBM18+CBM18+CBM18 (1): 329832
CBM18+CBM18+CE4 (1): 443171
CBM18+CBM18+GH18 (2): 423108; 469760
CBM18+CE4+CBM18 (1): 147916
CBM18+GH16 (1): 449474
CBM18+GH18 (1): 457092
CBM21 (1): 470678
CBM48 (1): 446198
CBM48+GH13 (1): 414683
CBM50 (4): 87676; 457187; 420313; 432181
CBM50+CBM18+GH18+CBM24+CBM24 (1): 468263
CBM50+CBM50 (2): 413703; 468060
CBM50+CBM50+CBM50 (1): 442209
CBM52 (1): 343431
CBMnc (2): 443232; 420675